L-tryptophan degradation via kynurenine pathway in Torulaspora delbrueckii

Class: Amino-acid degradation. Proteins placed by automatic annotation (unreviewed entries).

Sub-pathway: L-kynurenine from L-tryptophan
Step 2 of 2: arylformamidase (EC 3.5.1.9). Genes: TDEL0A03980 (TDEL_0A03980, G8ZM86)
  N-formyl-L-kynurenine + H2O = L-kynurenine + formate + H(+) [RHEA:13009]
